Organism: Balearica regulorum gibbericeps. Proteins placed by automatic annotation (unreviewed entries).

Member: 4-hydroxybenzoate polyprenyltransferase (EC 2.5.1.39). Genes: N312_03914 (A0A087V541)
  all-trans-decaprenyl diphosphate + 4-hydroxybenzoate = 4-hydroxy-3-(all-trans-decaprenyl)benzoate + diphosphate [RHEA:44564]
  menadiol + (2E,6E,10E)-geranylgeranyl diphosphate = menaquinol-4 + diphosphate [RHEA:74083]
Other members. Genes: N312_02282 (A0A087VBK6)

Pathway: ubiquinone biosynthesis (cofactor biosynthesis) in Balearica regulorum gibbericeps.
